# Valine, leucine and isoleucine biosynthesis - Pandoraea norimbergensis
KEGG pathway pnr00290
Organism: Pandoraea norimbergensis (Prokaryotes > Bacteria > Betaproteobacteria > Pandoraea)
The steps and any description are KEGG's general ones. This genome's genes are matched to them by orthology.
Class: Metabolism > Amino acid metabolism

## Valine/isoleucine biosynthesis, pyruvate => valine / 2-oxobutanoate => isoleucine (module M00019, complete in this genome)
(1) Pyruvate => (S)-2-Acetolactate. (S)-2-Acetolactate + CO2 <=> 2 Pyruvate (R00226, EC 2.2.1.6). Catalysed by acetolactate synthase I/II/III large subunit: AT302_18520, AT302_16990, AT302_01090; acetolactate synthase I/III small subunit: AT302_16995.
(2) (S)-2-Acetolactate <=> 3-Hydroxy-3-methyl-2-oxobutanoic acid (R05071, EC 1.1.1.86). Catalysed by ketol-acid reductoisomerase: AT302_17000.
(3) 3-Hydroxy-3-methyl-2-oxobutanoic acid <=> (R)-2,3-Dihydroxy-3-methylbutanoate. (R)-2,3-Dihydroxy-3-methylbutanoate + NADP+ <=> 3-Hydroxy-3-methyl-2-oxobutanoic acid + NADPH + H+ (R04440, EC 1.1.1.86). Catalysed by ketol-acid reductoisomerase: AT302_17000.
- Alternative to steps 2-3: (S)-2-Acetolactate => (R)-2,3-Dihydroxy-3-methylbutanoate. (R)-2,3-Dihydroxy-3-methylbutanoate + NADP+ <=> (S)-2-Acetolactate + NADPH + H+ (R04439, EC 1.1.1.86). Catalysed by ketol-acid reductoisomerase: AT302_17000.
(4) (R)-2,3-Dihydroxy-3-methylbutanoate => 3-Methyl-2-oxobutanoic acid. (R)-2,3-Dihydroxy-3-methylbutanoate <=> 3-Methyl-2-oxobutanoic acid + H2O (R04441, EC 4.2.1.9). Catalysed by dihydroxy-acid dehydratase: AT302_16290, AT302_00900, AT302_00905.
(5) 3-Methyl-2-oxobutanoic acid => L-Valine. L-Valine + 2-Oxoglutarate <=> 3-Methyl-2-oxobutanoic acid + L-Glutamate (R01214, EC 2.6.1.42). Catalysed by branched-chain amino acid aminotransferase: AT302_11525.
(6) New starting compound: 2-Oxobutanoate => (S)-2-Aceto-2-hydroxybutanoate. Pyruvate + 2-Oxobutanoate <=> (S)-2-Aceto-2-hydroxybutanoate + CO2 (R08648, EC 2.2.1.6). Catalysed by acetolactate synthase I/II/III large subunit: AT302_18520, AT302_16990, AT302_01090; acetolactate synthase I/III small subunit: AT302_16995.
(7) (S)-2-Aceto-2-hydroxybutanoate <=> (R)-3-Hydroxy-3-methyl-2-oxopentanoate (R05069, EC 1.1.1.86). Catalysed by ketol-acid reductoisomerase: AT302_17000.
(8) (R)-3-Hydroxy-3-methyl-2-oxopentanoate <=> (R)-2,3-Dihydroxy-3-methylpentanoate. (R)-2,3-Dihydroxy-3-methylpentanoate + NADP+ <=> (R)-3-Hydroxy-3-methyl-2-oxopentanoate + NADPH + H+ (R05068, EC 1.1.1.86). Catalysed by ketol-acid reductoisomerase: AT302_17000.
(9) (R)-2,3-Dihydroxy-3-methylpentanoate => (S)-3-Methyl-2-oxopentanoic acid. (R)-2,3-Dihydroxy-3-methylpentanoate <=> (S)-3-Methyl-2-oxopentanoic acid + H2O (R05070, EC 4.2.1.9). Catalysed by dihydroxy-acid dehydratase: AT302_16290, AT302_00900, AT302_00905.
(10) (S)-3-Methyl-2-oxopentanoic acid => L-Isoleucine. L-Isoleucine + 2-Oxoglutarate <=> (S)-3-Methyl-2-oxopentanoic acid + L-Glutamate (R02199, EC 2.6.1.42). Catalysed by branched-chain amino acid aminotransferase: AT302_11525.

## Leucine biosynthesis, 2-oxoisovalerate => 2-oxoisocaproate (module M00432, complete in this genome)
(1) 3-Methyl-2-oxobutanoic acid + Acetyl-CoA => alpha-Isopropylmalate. alpha-Isopropylmalate + CoA <=> Acetyl-CoA + 3-Methyl-2-oxobutanoic acid + H2O (R01213, EC 2.3.3.13). Catalysed by 2-isopropylmalate synthase: AT302_12090, AT302_17020.
(2) alpha-Isopropylmalate <=> (2R,3S)-3-Isopropylmalate. alpha-Isopropylmalate <=> 2-Isopropylmaleate + H2O (R03968, EC 4.2.1.33). Catalysed by 3-isopropylmalate/(R)-2-methylmalate dehydratase large subunit: AT302_15170, AT302_15895, AT302_16615, AT302_25205, AT302_25760, AT302_24405; 3-isopropylmalate/(R)-2-methylmalate dehydratase small subunit: AT302_15900, AT302_16620, AT302_25755, AT302_24395. Then: (2R,3S)-3-Isopropylmalate <=> 2-Isopropylmaleate + H2O (R04001, EC 4.2.1.33). Catalysed by 3-isopropylmalate/(R)-2-methylmalate dehydratase large subunit: AT302_15170, AT302_15895, AT302_16615, AT302_25205, AT302_25760, AT302_24405; 3-isopropylmalate/(R)-2-methylmalate dehydratase small subunit: AT302_15900, AT302_16620, AT302_25755, AT302_24395.
(3) (2R,3S)-3-Isopropylmalate => 4-Methyl-2-oxopentanoate. (2R,3S)-3-Isopropylmalate + NAD+ <=> (2S)-2-Isopropyl-3-oxosuccinate + NADH + H+ (R04426, EC 1.1.1.85). Catalysed by 3-isopropylmalate dehydrogenase: AT302_24390. Then: 4-Methyl-2-oxopentanoate + CO2 <=> (2S)-2-Isopropyl-3-oxosuccinate (R01652). Non-enzymatic.

## Isoleucine biosynthesis, pyruvate => 2-oxobutanoate (module M00535, partly present)
(1) Pyruvate => (R)-2-Methylmalate. Reaction R07399. No gene is listed for this step.
(2) (R)-2-Methylmalate => 2-Methylmaleate. (R)-2-Methylmalate <=> 2-Methylmaleate + H2O (R03896, EC 4.2.1.35). Catalysed by 3-isopropylmalate/(R)-2-methylmalate dehydratase large subunit: AT302_15170, AT302_15895, AT302_16615, AT302_25205, AT302_25760, AT302_24405; 3-isopropylmalate/(R)-2-methylmalate dehydratase small subunit: AT302_15900, AT302_16620, AT302_25755, AT302_24395.
(3) 2-Methylmaleate => D-erythro-3-Methylmalate. 2-Methylmaleate + H2O <=> D-erythro-3-Methylmalate (R03898, EC 4.2.1.35). Catalysed by 3-isopropylmalate/(R)-2-methylmalate dehydratase large subunit: AT302_15170, AT302_15895, AT302_16615, AT302_25205, AT302_25760, AT302_24405; 3-isopropylmalate/(R)-2-methylmalate dehydratase small subunit: AT302_15900, AT302_16620, AT302_25755, AT302_24395.
(4) D-erythro-3-Methylmalate => 2-Oxobutanoate. 2-Oxobutanoate + CO2 + NADH + H+ <=> D-erythro-3-Methylmalate + NAD+ (R00994, EC 1.1.1.85). Catalysed by 3-isopropylmalate dehydrogenase: AT302_24390.

## Further reactions
- L-Threonine => 2-Oxobutanoate. L-Threonine <=> 2-Oxobutanoate + Ammonia (R00996, EC 4.3.1.19). Catalysed by threonine dehydratase: AT302_12605, AT302_17835.
- 3-Methyl-2-oxobutanoic acid <=> L-Valine. L-Valine + Pyruvate <=> 3-Methyl-2-oxobutanoic acid + L-Alanine (R01215, EC 2.6.1.66). Catalysed by alanine-synthesizing transaminase: AT302_22610.
- L-Leucine <=> 4-Methyl-2-oxopentanoate. L-Leucine + 2-Oxoglutarate <=> 4-Methyl-2-oxopentanoate + L-Glutamate (R01090, EC 2.6.1.42). Catalysed by branched-chain amino acid aminotransferase: AT302_11525.

## Modules complete in this genome
- Valine/isoleucine biosynthesis, pyruvate => valine / 2-oxobutanoate => isoleucine (M00019)
- Isoleucine biosynthesis, threonine => 2-oxobutanoate => isoleucine (M00570)
- Leucine biosynthesis, 2-oxoisovalerate => 2-oxoisocaproate (M00432)
